Organism: Syntrophotalea acetylenica. Proteins placed by automatic annotation (unreviewed entries).

Member: starch synthase (EC 2.4.1.21). Genes: glgA (A7E75_07505, A0A1L3GFY7)
  [(1->4)-alpha-D-glucosyl](n) + ADP-alpha-D-glucose = [(1->4)-alpha-D-glucosyl](n+1) + ADP + H(+) [RHEA:18189]

Pathway: glycogen biosynthesis (glycan biosynthesis) in Syntrophotalea acetylenica.
